# Monobactam biosynthesis - Elioraea tepida
KEGG pathway elio00261
Organism: Elioraea tepida (Prokaryotes > Bacteria > Alphaproteobacteria > Elioraea)
Derived from the reference map by orthology, which does not show that the pathway is active here.
Class: Metabolism > Biosynthesis of other secondary metabolites

Monobactams are beta-lactam antibiotics containing a monocyclic beta-lactam nucleus, which is structurally different from penicillin and cephalosporin core structures with another fused ring. This diagram shows biosynthesis of nocardicin A, a naturally occurring monobactam, via the pentapeptide formed by condensation of L-4-hydroxyphenylglycine (L-pHPG), L-arginine and L-serine. Other naturally occurring monobactams are also shown but the biosynthetic pathway is not yet fully characterized. Sulfazecin and other 3-aminomonobactamic acid derivatives are derived from serine or threonine, and tabtoxinine-beta-lactam is a phytotoxin. Aztreonam, a synthetic monobactam originally isolated as SQ 26,180 from Chromobacterium violaceum, is the first clinically used monobactam.

Reactions:
- L-Aspartate => 4-Phospho-L-aspartate. ATP + L-Aspartate <=> ADP + 4-Phospho-L-aspartate (R00480, EC 2.7.2.4). Catalysed by aspartate kinase: KO353_04655.
- Sulfate => Adenylyl sulfate. ATP + Sulfate <=> Diphosphate + Adenylyl sulfate (R00529, EC 2.7.7.4). Catalysed by sulfate adenylyltransferase subunit 2: cysD (KO353_06645).
- Pyruvate + L-Aspartate 4-semialdehyde => (2S,4S)-4-Hydroxy-2,3,4,5-tetrahydrodipicolinate. L-Aspartate 4-semialdehyde + Pyruvate <=> (2S,4S)-4-Hydroxy-2,3,4,5-tetrahydrodipicolinate + H2O (R10147, EC 4.3.3.7). Catalysed by 4-hydroxy-tetrahydrodipicolinate synthase: dapA (KO353_02380), KO353_07155.
- (2S,4S)-4-Hydroxy-2,3,4,5-tetrahydrodipicolinate => 2,3,4,5-Tetrahydrodipicolinate. 2,3,4,5-Tetrahydrodipicolinate + NAD+ + H2O <=> (2S,4S)-4-Hydroxy-2,3,4,5-tetrahydrodipicolinate + NADH + H+ (R04198, EC 1.17.1.8). Catalysed by 4-hydroxy-tetrahydrodipicolinate reductase: dapB (KO353_08815).
- (2S,4S)-4-Hydroxy-2,3,4,5-tetrahydrodipicolinate => 2,3,4,5-Tetrahydrodipicolinate. 2,3,4,5-Tetrahydrodipicolinate + NADP+ + H2O <=> (2S,4S)-4-Hydroxy-2,3,4,5-tetrahydrodipicolinate + NADPH + H+ (R04199, EC 1.17.1.8). Catalysed by 4-hydroxy-tetrahydrodipicolinate reductase: dapB.

Other genes on the map:
- KO353_06780: aspartate-semialdehyde dehydrogenase [K00133; EC 1.2.1.11]
